Organism: Micromonospora inositola. Proteins placed by automatic annotation (unreviewed entries).

Sub-pathway: L-homocysteine from S-adenosyl-L-homocysteine
Step 1 of 1: adenosylhomocysteinase (EC 3.13.2.1). Genes: ahcY (GA0070613_0831, A0A1C5H538)
  S-adenosyl-L-homocysteine + H2O = L-homocysteine + adenosine [RHEA:21708]

Pathway: L-homocysteine biosynthesis (amino-acid biosynthesis) in Micromonospora inositola.
